Organism: Oryza sativa Kitaake
Source: MapMan bin assignment (PLAZA 5.0)

Genes assigned to this bin (1):
- OsKitaake07g186200

MapMan bin: Photosynthesis > photophosphorylation > cytochrome b6/f complex > Rieske iron-sulfur component PetC
Identifier: 1.1.2.3
Parent bin: Photosynthesis > photophosphorylation > cytochrome b6/f complex
